GMP biosynthesis in Pseudodesulfovibrio alkaliphilus

Class: Purine metabolism. Proteins placed by automatic annotation (unreviewed entries).

Sub-pathway: GMP from XMP (L-Gln route)
Step 1 of 1: GMP synthase (glutamine-hydrolyzing) (EC 6.3.5.2). Genes: guaA (GKC30_01550, A0A7K1KJR2)
  XMP + L-glutamine + ATP + H2O = GMP + L-glutamate + AMP + diphosphate + 2 H(+) [RHEA:11680]
